# Non-homologous end-joining - Prunus mume (Japanese apricot)
KEGG pathway pmum03450
Organism: Prunus mume (Japanese apricot) (Eukaryotes > Plants > Eudicots > Rose family)
Derived from the reference map by orthology, which does not show that the pathway is active here.
Class: Genetic Information Processing > Replication and repair

Nonhomologous end joining (NHEJ) eliminates DNA double-strand breaks (DSBs) by direct ligation. NHEJ involves binding of the KU heterodimer to double-stranded DNA ends, recruitment of DNA-PKcs (MRX complex in yeast), processing of ends, and recruitment of the DNA ligase IV (LIG4)-XRCC4 complex, which brings about ligation. A recent study shows that bacteria accomplish NHEJ using just two proteins (Ku and DNA ligase), whereas eukaryotes require many factors. NHEJ repairs DSBs at all stages of the cell cycle, bringing about the ligation of two DNA DSBs without the need for sequence homology, and so is error-prone.

## Genes
KU70 (103322539): ATP-dependent DNA helicase 2 subunit KU70 [K10884]
KU80 (103331794): LOW QUALITY PROTEIN: ATP-dependent DNA helicase 2 subunit KU80 [K10885]
POL{LAMBDA} (103343270): DNA polymerase lambda isoform X1 [K03512; EC 2.7.7.7, 4.2.99.-]
ATLIG4 (103323695): DNA ligase 4 [K10777; EC 6.5.1.1]
103324154: DNA repair protein XRCC4-like isoform X1 [K10886]
RAD50 (103322661): DNA repair protein RAD50 [K10866; EC 3.6.-.-]
MRE11 (103326281): double-strand break repair protein MRE11 [K10865]
LOC103344521 (103344521): flap endonuclease 1 isoform X1 [K04799; EC 3.1.-.-]
